# Lipoic acid metabolism - Gordonia amarae
KEGG pathway gam00785
Organism: Gordonia amarae (Prokaryotes > Bacteria > Actinomycetota > Gordonia)
The steps and any description are KEGG's general ones. This genome's genes are matched to them by orthology.
Only part of this genome's gene assignments is listed here.
Class: Metabolism > Metabolism of cofactors and vitamins

Pyruvate oxidation, pyruvate => acetyl-CoA (module M00307, complete in this genome):
1. Pyruvate + Thiamin diphosphate => 2-(alpha-Hydroxyethyl)thiamine diphosphate. Pyruvate + Thiamin diphosphate <=> 2-(alpha-Hydroxyethyl)thiamine diphosphate + CO2 (R00014, EC 1.2.4.1). Catalysed by pyruvate dehydrogenase E1 component: aceE (GII34_14900).
2. 2-(alpha-Hydroxyethyl)thiamine diphosphate + Enzyme N6-(lipoyl)lysine <=> [Dihydrolipoyllysine-residue acetyltransferase] S-acetyldihydrolipoyllysine + Thiamin diphosphate (R03270, EC 1.2.4.1). Catalysed by pyruvate dehydrogenase E1 component: aceE.
3. [Dihydrolipoyllysine-residue acetyltransferase] S-acetyldihydrolipoyllysine => Acetyl-CoA + Enzyme N6-(dihydrolipoyl)lysine. Acetyl-CoA + Enzyme N6-(dihydrolipoyl)lysine <=> CoA + [Dihydrolipoyllysine-residue acetyltransferase] S-acetyldihydrolipoyllysine (R02569, EC 2.3.1.12). Catalysed by pyruvate dehydrogenase E2 component (dihydrolipoyllysine-residue acetyltransferase): sucB (GII34_14610).
Alternative to steps 1-3: Pyruvate => Acetyl-CoA. Pyruvate + CoA + NAD+ <=> Acetyl-CoA + CO2 + NADH + H+ (R00209, EC 1.2.1.104). Catalysed by pyruvate dehydrogenase E1 component: aceE; dihydrolipoyl dehydrogenase: lpdA (GII34_02005); pyruvate dehydrogenase E2 component (dihydrolipoyllysine-residue acetyltransferase): sucB.
4. Enzyme N6-(dihydrolipoyl)lysine <=> Enzyme N6-(lipoyl)lysine. Enzyme N6-(dihydrolipoyl)lysine + NAD+ <=> Enzyme N6-(lipoyl)lysine + NADH + H+ (R07618, EC 1.8.1.4). Catalysed by dihydrolipoyl dehydrogenase: lpdA.

Lipoic acid biosynthesis, plants and bacteria, octanoyl-ACP => dihydrolipoyl-E2/H (module M00881, complete in this genome):
1. Octanoyl-[acp] => [Lipoyl-carrier protein E2]-N6-octanoyl-L-lysine. Octanoyl-[acp] + Lipoyl-carrier protein E2 <=> [Lipoyl-carrier protein E2]-N6-octanoyl-L-lysine + Acyl-carrier protein (R12427, EC 2.3.1.181). Catalysed by lipoyl(octanoyl) transferase: lipB (GII34_14620).
2. [Lipoyl-carrier protein E2]-N6-octanoyl-L-lysine => Enzyme N6-(dihydrolipoyl)lysine. [Lipoyl-carrier protein E2]-N6-octanoyl-L-lysine + [Fe-S] cluster scaffold protein carrying a [4Fe-4S]2+ cluster + 2 S-Adenosyl-L-methionine + 2 Reduced [2Fe-2S] ferredoxin + 8 H+ <=> Enzyme N6-(dihydrolipoyl)lysine + [Fe-S] cluster scaffold protein + 2 Hydrogen sulfide + 4 Fe2+ + 2 L-Methionine + 2 5'-Deoxyadenosine + 2 Oxidized [2Fe-2S] ferredoxin (R12423, EC 2.8.1.8). Catalysed by lipoyl synthase: lipA (GII34_14625).
3. From the substrate of step 1: Octanoyl-[acp] => [Glycine cleavage system H]-N6-octanoyl-L-lysine. Octanoyl-[acp] + Glycine cleavage system H <=> [Glycine cleavage system H]-N6-octanoyl-L-lysine + Acyl-carrier protein (R12428, EC 2.3.1.181). Catalysed by lipoyl(octanoyl) transferase: lipB.
4. [Glycine cleavage system H]-N6-octanoyl-L-lysine => Dihydrolipoylprotein. [Glycine cleavage system H]-N6-octanoyl-L-lysine + [Fe-S] cluster scaffold protein carrying a [4Fe-4S]2+ cluster + 2 S-Adenosyl-L-methionine + 2 Reduced [2Fe-2S] ferredoxin + 8 H+ <=> Dihydrolipoylprotein + [Fe-S] cluster scaffold protein + 2 Hydrogen sulfide + 4 Fe2+ + 2 L-Methionine + 2 5'-Deoxyadenosine + 2 Oxidized [2Fe-2S] ferredoxin (R12424, EC 2.8.1.8). Catalysed by lipoyl synthase: lipA.

Glycine cleavage system (module M00621, complete in this genome):
1. Glycine + Lipoylprotein <=> [Protein]-S8-aminomethyldihydrolipoyllysine + CO2 (R03425, EC 1.4.4.2). Catalysed by glycine cleavage system P protein (glycine dehydrogenase): gcvP (GII34_13125).
2. [Protein]-S8-aminomethyldihydrolipoyllysine + Tetrahydrofolate <=> Dihydrolipoylprotein + 5,10-Methylenetetrahydrofolate + Ammonia (R04125, EC 2.1.2.10). Catalysed by glycine cleavage system T protein (aminomethyltransferase): gcvT (GII34_14600).
3. Dihydrolipoylprotein <=> Lipoylprotein. Dihydrolipoylprotein + NAD+ <=> Lipoylprotein + NADH + H+ (R03815, EC 1.8.1.4). Catalysed by dihydrolipoyl dehydrogenase: lpdA.
4. From the substrate of step 2: Glycine + Tetrahydrofolate => Ammonia + 5,10-Methylenetetrahydrofolate. Glycine + Tetrahydrofolate + NAD+ <=> 5,10-Methylenetetrahydrofolate + Ammonia + CO2 + NADH + H+ (R01221, EC 1.4.1.27). Catalysed by glycine cleavage system P protein (glycine dehydrogenase): gcvP; dihydrolipoyl dehydrogenase: lpdA; glycine cleavage system T protein (aminomethyltransferase): gcvT; glycine cleavage system H protein: gcvH (GII34_13150).

Further reactions:
Links Enzyme N6-(dihydrolipoyl)lysine + 2-Methylpropanoyl-CoA and [Dihydrolipoyllysine-residue (2-methylpropanoyl)transferase] S-(2-methylpropanoyl)dihydrolipoyllysine. 2-Methylpropanoyl-CoA + Enzyme N6-(dihydrolipoyl)lysine <=> CoA + [Dihydrolipoyllysine-residue (2-methylpropanoyl)transferase] S-(2-methylpropanoyl)dihydrolipoyllysine (R02662, EC 2.3.1.168). Catalysed by 2-oxoisovalerate dehydrogenase E2 component (dihydrolipoyl transacylase): GII34_19710.
Links Enzyme N6-(dihydrolipoyl)lysine + (S)-2-Methylbutanoyl-CoA and [Dihydrolipoyllysine-residue (2-methylpropanoyl)transferase] S-(2-methylbutanoyl)dihydrolipoyllysine. (S)-2-Methylbutanoyl-CoA + Enzyme N6-(dihydrolipoyl)lysine <=> CoA + [Dihydrolipoyllysine-residue (2-methylpropanoyl)transferase] S-(2-methylbutanoyl)dihydrolipoyllysine (R03174, EC 2.3.1.168). Catalysed by 2-oxoisovalerate dehydrogenase E2 component (dihydrolipoyl transacylase): GII34_19710.
Links Enzyme N6-(dihydrolipoyl)lysine + 3-Methylbutanoyl-CoA and [Dihydrolipoyllysine-residue (2-methylpropanoyl)transferase] S-(3-methylbutanoyl)dihydrolipoyllysine. 3-Methylbutanoyl-CoA + Enzyme N6-(dihydrolipoyl)lysine <=> CoA + [Dihydrolipoyllysine-residue (2-methylpropanoyl)transferase] S-(3-methylbutanoyl)dihydrolipoyllysine (R04097, EC 2.3.1.168). Catalysed by 2-oxoisovalerate dehydrogenase E2 component (dihydrolipoyl transacylase): GII34_19710.
2-Oxoglutarate + Thiamin diphosphate => 3-Carboxy-1-hydroxypropyl-ThPP. 2-Oxoglutarate + Thiamin diphosphate <=> 3-Carboxy-1-hydroxypropyl-ThPP + CO2 (R00621, EC 1.2.4.2). Catalysed by multifunctional 2-oxoglutarate metabolism enzyme: GII34_08470.
3-Carboxy-1-hydroxypropyl-ThPP + Enzyme N6-(lipoyl)lysine <=> [Dihydrolipoyllysine-residue succinyltransferase] S-succinyldihydrolipoyllysine + Thiamin diphosphate (R03316, EC 1.2.4.2). Catalysed by multifunctional 2-oxoglutarate metabolism enzyme: GII34_08470.
Links Thiamin diphosphate + 3-Methyl-2-oxobutanoic acid and 2-Methyl-1-hydroxypropyl-ThPP. 3-Methyl-2-oxobutanoic acid + Thiamin diphosphate <=> 2-Methyl-1-hydroxypropyl-ThPP + CO2 (R07599, EC 1.2.4.4). Catalysed by 2-oxoisovalerate dehydrogenase E1 component subunit alpha: GII34_19720; 2-oxoisovalerate dehydrogenase E1 component subunit beta: GII34_19715.
Links 2-Methyl-1-hydroxypropyl-ThPP + Enzyme N6-(lipoyl)lysine and Thiamin diphosphate + [Dihydrolipoyllysine-residue (2-methylpropanoyl)transferase] S-(2-methylpropanoyl)dihydrolipoyllysine. 2-Methyl-1-hydroxypropyl-ThPP + Enzyme N6-(lipoyl)lysine <=> [Dihydrolipoyllysine-residue (2-methylpropanoyl)transferase] S-(2-methylpropanoyl)dihydrolipoyllysine + Thiamin diphosphate (R07600, EC 1.2.4.4). Catalysed by 2-oxoisovalerate dehydrogenase E1 component subunit alpha: GII34_19720; 2-oxoisovalerate dehydrogenase E1 component subunit beta: GII34_19715.
Links Thiamin diphosphate + 4-Methyl-2-oxopentanoate and 3-Methyl-1-hydroxybutyl-ThPP. 4-Methyl-2-oxopentanoate + Thiamin diphosphate <=> 3-Methyl-1-hydroxybutyl-ThPP + CO2 (R07601, EC 1.2.4.4). Catalysed by 2-oxoisovalerate dehydrogenase E1 component subunit alpha: GII34_19720; 2-oxoisovalerate dehydrogenase E1 component subunit beta: GII34_19715.
Links 3-Methyl-1-hydroxybutyl-ThPP + Enzyme N6-(lipoyl)lysine and Thiamin diphosphate + [Dihydrolipoyllysine-residue (2-methylpropanoyl)transferase] S-(3-methylbutanoyl)dihydrolipoyllysine. 3-Methyl-1-hydroxybutyl-ThPP + Enzyme N6-(lipoyl)lysine <=> [Dihydrolipoyllysine-residue (2-methylpropanoyl)transferase] S-(3-methylbutanoyl)dihydrolipoyllysine + Thiamin diphosphate (R07602, EC 1.2.4.4). Catalysed by 2-oxoisovalerate dehydrogenase E1 component subunit alpha: GII34_19720; 2-oxoisovalerate dehydrogenase E1 component subunit beta: GII34_19715.
Links Thiamin diphosphate + (S)-3-Methyl-2-oxopentanoic acid and 2-Methyl-1-hydroxybutyl-ThPP. (S)-3-Methyl-2-oxopentanoic acid + Thiamin diphosphate <=> 2-Methyl-1-hydroxybutyl-ThPP + CO2 (R07603, EC 1.2.4.4). Catalysed by 2-oxoisovalerate dehydrogenase E1 component subunit alpha: GII34_19720; 2-oxoisovalerate dehydrogenase E1 component subunit beta: GII34_19715.
Links 2-Methyl-1-hydroxybutyl-ThPP + Enzyme N6-(lipoyl)lysine and Thiamin diphosphate + [Dihydrolipoyllysine-residue (2-methylpropanoyl)transferase] S-(2-methylbutanoyl)dihydrolipoyllysine. 2-Methyl-1-hydroxybutyl-ThPP + Enzyme N6-(lipoyl)lysine <=> [Dihydrolipoyllysine-residue (2-methylpropanoyl)transferase] S-(2-methylbutanoyl)dihydrolipoyllysine + Thiamin diphosphate (R07604, EC 1.2.4.4). Catalysed by 2-oxoisovalerate dehydrogenase E1 component subunit alpha: GII34_19720; 2-oxoisovalerate dehydrogenase E1 component subunit beta: GII34_19715.
[Dihydrolipoyllysine-residue succinyltransferase] S-succinyldihydrolipoyllysine => Succinyl-CoA + Enzyme N6-(dihydrolipoyl)lysine. Succinyl-CoA + Enzyme N6-(dihydrolipoyl)lysine <=> CoA + [Dihydrolipoyllysine-residue succinyltransferase] S-succinyldihydrolipoyllysine (R02570, EC 2.3.1.61). Catalysed by multifunctional 2-oxoglutarate metabolism enzyme: GII34_08470.

Modules complete in this genome:
Glycine cleavage system (M00621)
Pyruvate oxidation, pyruvate => acetyl-CoA (M00307)
Lipoic acid biosynthesis, plants and bacteria, octanoyl-ACP => dihydrolipoyl-E2/H (M00881)
